One subsystem of Gut microbiome atlas model msp_2010, a genome-scale metabolic model of unclassified Anaeroplasmataceae (metagenomic species pangenome msp_2010): 23 reactions.
The model file names no subsystems; reactions are grouped by the subsystem or pathway that their identifiers have in BiGG, VMH, KEGG or MetaCyc, so a group may be only a fragment of its pathway.

reaction | equation | compartment | EC | gene rule | PMID
L-Serine hydro-lyase (deaminating) | L-Serine <=> H2O + Dehydroalanine | cytosol | 4.3.1.17 | - | -
L-Cystine Lysteine-lyase (deaminating) | H2O + L-Cystine <=> NH3 + Pyruvate + Thiocysteine | cytosol | 4.4.1.1, 4.4.1.8 | - | -
O-Acetyl-L-homoserine acetate-lyase (adding methanethiol) | H2S2O3 + O-Acetyl-L-homoserine + trdrd => Acetate + Sulfite + Homocysteine + trdox | cytosol | 2.5.1.49 | - | -
5-Methyltetrahydrofolate:L-homocysteine S-methyltransferase | 5-Methyltetrahydrofolate + Homocysteine => L-Methionine + Tetrahydrofolate | cytosol | 2.1.1.13, 2.1.1.14 | - | -
ATP:L-methione S-adenosyltransferase | H2O + ATP + L-Methionine <=> Phosphate + PPi + S-Adenosyl-L-methionine | cytosol | 2.5.1.6 | - | -
S-Adenosyl-L-methionine carboxy-lyase | S-Adenosyl-L-methionine + H+ => CO2 + S-Adenosylmethioninamine | cytosol | 4.1.1.50 | - | -
S-Adenosylmethioninamine:putrescine 3-aminopropyltransferase | Putrescine + S-Adenosylmethioninamine => H+ + 5-Methylthioadenosine + Spermidine | cytosol | 2.5.1.16 | - | -
Methylthioadenosine methylthioribohydrolase | H2O + 5-Methylthioadenosine <=> Adenine + 5-Methylthio-D-ribose | cytosol | 3.2.2.16, 3.2.2.9 | - | -
S-Adenosyl-L-homocysteine homocysteinylribohydrolase | H2O + S-Adenosyl-homocysteine <=> Adenine + S-Ribosylhomocysteine | cytosol | 3.2.2.9 | - | -
5'-Methylthioadenosine:orthophosphate | Phosphate + H+ + 5-Methylthioadenosine <=> Adenine + methylthioribose-1-phosphate | cytosol | 2.4.2.28 | - | -
5-Methylthio-5-deoxy-D-ribose-1-phosphate ketol-isomerase | methylthioribose-1-phosphate <=> methylthioribulose-1-phosphate | cytosol | 5.3.1.23 | - | -
S-Methyl-5-thio-D-ribulose-1-phosphate hydro-lyase | methylthioribulose-1-phosphate => H2O + 2,3-diketo5-methylthio-1-phosphopentane | cytosol | 4.2.1.109 | - | -
S-Adenosyl-L-methionine:DNA (cytosine-5-)-methyltransferase | S-Adenosyl-L-methionine + DNA cytosine => S-Adenosyl-homocysteine + H+ + DNA 5-methylcytosine | cytosol | 2.1.1.37 | - | -
2-keto-4-methylthiobutyrate transamination | L-Glutamate + 4-methylthio 2-oxobutyrate <=> 2-Oxoglutarate + L-Methionine | cytosol | 2.6.1.5, 2.6.1.57 | - | -
L-Cysteine:2-oxoglutarate aminotransferase | 2-Oxoglutarate + L-Cysteine <=> L-Glutamate + Mercaptopyruvate | cytosol | 2.6.1.3, 2.6.1.1 | - | -
L-Cysteate:2-oxoglutarate aminotransferase | 2-Oxoglutarate + L-Cysteate <=> L-Glutamate + 3-Sulfopyruvate | cytosol | 2.6.1.1 | - | -
3-Sulfino-L-alanine:2-oxoglutarate aminotransferase | L-Glutamate + 3-Sulfinopyruvate => 2-Oxoglutarate + 3-Sulfinoalanine | cytosol | 2.6.1.1 | - | -
3-Mercaptolactate:NAD+ oxidoreductase | NADH + H+ + Mercaptopyruvate => NAD + 3-Mercaptolactate | cytosol | 1.1.1.27 | - | -
L-cysteate bisulfite-lyase (deaminating) | H2O + L-Cysteate => NH3 + Pyruvate + Sulfite | cytosol | 4.4.1.25 | - | -
L-Cysteine L-homocysteine-lyase (deaminating) | H2O + L-Cysteine => NH3 + Pyruvate + H2S | cytosol | 4.1.99.1, 4.4.1.1, 4.4.1.8 | - | -
O3-Acetyl-L-serine acetate-lyase (adding hydrogen sulfide) | H2S + O-Acetyl-L-serine => Acetate + H+ + L-Cysteine | cytosol | 2.5.1.47, 2.5.1.65, 4.2.99.8 | - | -
L-Cysteine:oxygen oxidoreductase | O2 + L-Cysteine => H+ + 3-Sulfinoalanine | cytosol | 1.13.11.20 | - | -
O-Acetyl-L-homoserine acetate-lyase (adding methanethiol) | H2S + O-Acetyl-L-homoserine => Acetate + H+ + Homocysteine | cytosol | 2.5.1.49, 4.2.99.8, 4.2.99.10 | - | -

Subsystem: Cysteine and methionine metabolism